Pathway: Nitrogen metabolism - Schaalia turicensis
KEGG pathway stuc00910
Organism: Schaalia turicensis (Prokaryotes > Bacteria > Actinomycetota > Schaalia)
Derived from the reference map by orthology, which does not show that the pathway is active here.
Class: Metabolism > Energy metabolism

[Reactions]
* Carbamoyl phosphate => Carbamate. ATP + Carbamate <=> ADP + Carbamoyl phosphate (R01395, EC 2.7.2.2). Catalysed by carbamate kinase: G5S47_02455.
* Ammonia => L-Glutamine. ATP + L-Glutamate + Ammonia <=> ADP + Orthophosphate + L-Glutamine (R00253, EC 6.3.1.2). Catalysed by glutamine synthetase: glnA (G5S47_03940), G5S47_04200.
* L-Glutamate <=> Ammonia. L-Glutamate + NADP+ + H2O <=> 2-Oxoglutarate + Ammonia + NADPH + H+ (R00248, EC 1.4.1.4). Catalysed by glutamate dehydrogenase (NADP+): gdhA (G5S47_01830).
